# Protein homeostasis > autophagy > phagophore expansion > ATG8-binding cargo receptor activities

Organism: Quercus lobata
Source: MapMan bin assignment (PLAZA 5.0)

Protein homeostasis > autophagy > phagophore expansion > ATG8-binding cargo receptor activities > cargo receptor protein (ATI1/2) (1):
QL04p053608

Protein homeostasis > autophagy > phagophore expansion > ATG8-binding cargo receptor activities > cargo receptor protein (NBR1) (1):
- NBR1 (ubiquitin-associated (UBA)/TS-N domain-containing protein / octicosapeptide/Phox/Bemp1 (PB1) domain-containing protein)

Protein homeostasis > autophagy > phagophore expansion > ATG8-binding cargo receptor activities > cargo receptor protein (ATI3) (3):
LOC115955775, LOC115989395, LOC115957354

Protein homeostasis > autophagy > phagophore expansion > ATG8-binding cargo receptor activities > cargo receptor protein (PUX7/8/9/13) (5):
LOC115958223 LOC115971582 LOC115981757 LOC115982172 QL05p030518

Identifier: 19.3.3.1
Parent bin: Protein homeostasis > autophagy > phagophore expansion
Child terms with annotated genes: Protein homeostasis > autophagy > phagophore expansion > ATG8-binding cargo receptor activities > cargo receptor protein (ATI1/2) (1); Protein homeostasis > autophagy > phagophore expansion > ATG8-binding cargo receptor activities > cargo receptor protein (NBR1) (1); Protein homeostasis > autophagy > phagophore expansion > ATG8-binding cargo receptor activities > cargo receptor protein (ATI3) (3); Protein homeostasis > autophagy > phagophore expansion > ATG8-binding cargo receptor activities > cargo receptor protein (PUX7/8/9/13) (5)
